L-valine degradation in Natronoglycomyces albus

Class: Amino-acid degradation. Proteins placed by automatic annotation (unreviewed entries).

Member: 3-hydroxyisobutyrate dehydrogenase (EC 1.1.1.31). Genes: mmsB (JQS30_01465, A0A895XSV7)
  3-hydroxy-2-methylpropanoate + NAD(+) = 2-methyl-3-oxopropanoate + NADH + H(+) [RHEA:17681]
